Organism: Pseudobutyrivibrio xylanivorans DSM 14809. Proteins placed by automatic annotation (unreviewed entries).

Sub-pathway: spermidine from putrescine
Step 1 of 1: spermidine synthase (EC 2.5.1.16). Genes: speE (SAMN02745725_01746, A0A1M6GF70), speE (SAMN02745725_01987, A0A1M6HBW0)
  S-adenosyl 3-(methylsulfanyl)propylamine + putrescine = S-methyl-5'-thioadenosine + spermidine + H(+) [RHEA:12721]

Pathway: spermidine biosynthesis (amine and polyamine biosynthesis) in Pseudobutyrivibrio xylanivorans DSM 14809.
